Folate transport and metabolism - Erysipelothrix rhusiopathiae Fujisawa
KEGG pathway erh04981
Organism: Erysipelothrix rhusiopathiae Fujisawa (Prokaryotes > Bacteria > other Bacillota > Erysipelothrix)
Derived from the reference map by orthology, which does not show that the pathway is active here.
Class: Organismal Systems > Digestive system

Genes:
* ERH_0501: 5-formyltetrahydrofolate cyclo-ligase [K01934; EC 6.3.3.2]
* folA (ERH_0996): dihydrofolate reductase [K00287; EC 1.5.1.3]
* glyA (ERH_1608): glycine hydroxymethyltransferase [K00600; EC 2.1.2.1]
* thyA (ERH_0997): thymidylate synthase [K00560; EC 2.1.1.45]
